Protein translocation > nucleus > nucleocytoplasmic transport > nuclear pore complex (NPC) > central subcomplex > nucleoporin (NUP35)
Salvia bowleyana, MapMan bin assignment (PLAZA 5.0)

Identifier: 23.5.1.1.6.5
Parent bin: Protein translocation > nucleus > nucleocytoplasmic transport > nuclear pore complex (NPC) > central subcomplex

Genes assigned to this bin (2):
- SalBow1G2757
- SalBow2G1418
